Pathway: Integrated stress response (ISR) signaling pathway - Methylorubrum populi
KEGG pathway mpo04156
Organism: Methylorubrum populi (Prokaryotes > Bacteria > Alphaproteobacteria > Methylorubrum)
Projected from a reference pathway through KEGG orthologs, so not all of it need apply to this organism.
Class: Cellular Processes > Cell growth and death

## Genes
Mpop_0960: heat shock protein Hsp90 [K04079]
Mpop_R0002: tRNA-Met [K14230]
Mpop_R0008: tRNA-Met [K14230]
Mpop_R0017: tRNA-Met [K14230]
Mpop_R0024: tRNA-Met [K14230]
Mpop_R0031: tRNA-Met [K14230]
Mpop_R0037: tRNA-Met [K14230]
Mpop_R0065: tRNA-Met [K14230]
Mpop_3142: chaperone protein DnaK [K04043]
Mpop_5325: chaperonin GroEL [K04077; EC 5.6.1.7]
Mpop_0993: ChaC family protein [K07232; EC 4.3.2.7]
